A KEGG organism pathway
Organism: Ruminococcus albus (Prokaryotes > Bacteria > Clostridia > Ruminococcus)
Genes are placed on KEGG's reference pathway by orthology. The organism may not use every step.

## Reaction sequence 1
Step 1: 3-Phospho-D-glycerate => 3-Phosphonooxypyruvate. 3-Phospho-D-glycerate + NAD+ <=> 3-Phosphonooxypyruvate + NADH + H+ (R01513, EC 1.1.1.95). Catalysed by D-3-phosphoglycerate dehydrogenase / 2-oxoglutarate reductase: Rumal_1020.
Step 2: 3-Phosphonooxypyruvate => O-Phospho-L-serine. O-Phospho-L-serine + 2-Oxoglutarate <=> 3-Phosphonooxypyruvate + L-Glutamate (R04173, EC 2.6.1.52). Catalysed by phosphoserine aminotransferase: Rumal_1018.
Step 3: O-Phospho-L-serine => L-Serine. O-Phospho-L-serine + H2O <=> L-Serine + Orthophosphate (R00582, EC 3.1.3.3). Catalysed by phosphoserine / homoserine phosphotransferase: Rumal_1784.

## Reaction sequence 2 (genes listed for only part of it)
Step 1: D-Ribulose 5-phosphate + Formaldehyde => D-arabino-Hex-3-ulose 6-phosphate. Reaction R05338. No gene is listed for this step.
Step 2: D-arabino-Hex-3-ulose 6-phosphate => D-Fructose 6-phosphate. Reaction R05339. No gene is listed for this step.
Step 3: D-Fructose 6-phosphate => D-Fructose 1,6-bisphosphate. ATP + D-Fructose 6-phosphate <=> ADP + D-Fructose 1,6-bisphosphate (R00756, EC 2.7.1.11). Catalysed by 6-phosphofructokinase 1: Rumal_2486; ATP-dependent phosphofructokinase / diphosphate-dependent phosphofructokinase: Rumal_0431, Rumal_1631.
Step 4: D-Fructose 1,6-bisphosphate <=> D-Glyceraldehyde 3-phosphate. D-Fructose 1,6-bisphosphate <=> Glycerone phosphate + D-Glyceraldehyde 3-phosphate (R01068, EC 4.1.2.13). Catalysed by fructose-bisphosphate aldolase, class II: Rumal_2608.

## Further reactions
* Glycine => L-Serine. 5,10-Methylenetetrahydrofolate + Glycine + H2O <=> Tetrahydrofolate + L-Serine (R00945, EC 2.1.2.1). Catalysed by glycine hydroxymethyltransferase: Rumal_2050.
* Hydroxypyruvate => D-Glycerate. D-Glycerate + NAD+ <=> Hydroxypyruvate + NADH + H+ (R01388, EC 1.1.1.29). Catalysed by glycerate dehydrogenase: Rumal_3061.
* 2-Phospho-D-glycerate <=> Phosphoenolpyruvate. 2-Phospho-D-glycerate <=> Phosphoenolpyruvate + H2O (R00658, EC 4.2.1.11). Catalysed by enolase 1/2/3: Rumal_2834.
* Acetate <=> Acetyl phosphate. ATP + Acetate <=> ADP + Acetyl phosphate (R00315, EC 2.7.2.1). Catalysed by acetate kinase: Rumal_1651.
* Acetyl phosphate <=> Acetyl-CoA. Acetyl-CoA + Orthophosphate <=> CoA + Acetyl phosphate (R00230, EC 2.3.1.8). Catalysed by phosphate acetyltransferase: Rumal_0279.
* Acetate <=> Acetyl-CoA. ATP + Acetate + CoA <=> AMP + Diphosphate + Acetyl-CoA (R00235, EC 6.2.1.1). Catalysed by acetyl-CoA synthetase: Rumal_1280.
* D-Fructose 1,6-bisphosphate => D-Fructose 6-phosphate. D-Fructose 1,6-bisphosphate + H2O <=> D-Fructose 6-phosphate + Orthophosphate (R00762, EC 3.1.3.11). Catalysed by fructose-1,6-bisphosphatase III: Rumal_1794.
* CO2 <=> CO. CO + H2O + 2 Oxidized ferredoxin <=> CO2 + 2 Reduced ferredoxin + 2 H+ (R07157, EC 1.2.7.4). Catalysed by anaerobic carbon-monoxide dehydrogenase catalytic subunit: Rumal_3736.
* L-Serine => 5,10-Methylenetetrahydromethanopterin. L-Serine + 5,6,7,8-Tetrahydromethanopterin <=> 5,10-Methylenetetrahydromethanopterin + Glycine + H2O (R09099, EC 2.1.2.1). Catalysed by glycine hydroxymethyltransferase: Rumal_2050.
* 2-Phospho-D-glycerate <=> 3-Phospho-D-glycerate (R01518, EC 5.4.2.11, 5.4.2.12). Catalysed by 2,3-bisphosphoglycerate-dependent phosphoglycerate mutase: Rumal_0088; 2,3-bisphosphoglycerate-independent phosphoglycerate mutase: Rumal_0087.

## Compounds on the reference map, across all species
CO2; Pyruvate; Acetyl-CoA; Acetate; Oxaloacetate; Glycine; Glyoxylate; Formate; L-Serine; Formaldehyde; Phosphoenolpyruvate; L-Tyrosine; D-Fructose 6-phosphate; Tetrahydrofolate; Glycerone phosphate; D-Glyceraldehyde 3-phosphate; Methanol; 5,10-Methylenetetrahydrofolate; (S)-Malate; Hydroxypyruvate; Glycerone; 3-Phospho-D-glycerate; D-Ribulose 5-phosphate; Methylamine; Acetyl phosphate; D-Xylulose 5-phosphate; CO; D-Glycerate; 2-Oxoadipate; D-Fructose 1,6-bisphosphate; Tyramine; Dimethylamine; Trimethylamine; Sulfoacetaldehyde; 2-Phospho-D-glycerate; Methanofuran; Coenzyme F420; Formylmethanofuran; O-Phospho-L-serine; S-Formylglutathione; N-Methyl-L-glutamate; Reduced coenzyme F420; Trimethylamine N-oxide; 5,6,7,8-Tetrahydromethanopterin; 5-Formyl-5,6,7,8-tetrahydromethanopterin; Methane; 3-Phosphonooxypyruvate; Coenzyme M; 2-(Methylthio)ethanesulfonate; 5,10-Methenyltetrahydromethanopterin; L-Malyl-CoA; 5,10-Methylenetetrahydromethanopterin; 5-Methyl-5,6,7,8-tetrahydromethanopterin; Coenzyme B; 5-Amino-6-(1-D-ribitylamino)uracil; Coenzyme M 7-mercaptoheptanoylthreonine-phosphate heterodisulfide; 3-Sulfopyruvate; D-arabino-Hex-3-ulose 6-phosphate; (2R)-O-Phospho-3-sulfolactate; (2R)-3-Sulfolactate; S-(Hydroxymethyl)glutathione; (R)-(Homo)2-citrate; 2-Oxopimelate; 2-Oxosuberate; 7-Oxoheptanoic acid; 7-Mercaptoheptanoic acid; 7-Mercaptoheptanoylthreonine; (-)-threo-Iso(homo)2-citrate; (R)-(Homo)3-citrate; (-)-threo-Iso(homo)3-citrate; 5-Methyl-H4SPT; Tetrahydrosarcinapterin; Coenzyme F420-3; Coenzyme F420-1; Coenzyme F420-0; 7,8-Didemethyl-8-hydroxy-5-deazariboflavin; (2S)-Lactyl-2-diphospho-5'-guanosine; (2S)-2-Phospholactate; cis-(Homo)2-aconitate; cis-(Homo)3-aconitate; gamma-Glutamyltyramine; (5-Formylfuran-3-yl)methyl phosphate; [5-(Aminomethyl)furan-3-yl]methyl phosphate; [5-(Aminomethyl)furan-3-yl]methyl diphosphate; (4-{4-[2-(gamma-L-Glutamylamino)ethyl]phenoxymethyl}furan-2-yl)methanamine; 5-Amino-5-(4-hydroxybenzyl)-6-(D-ribitylimino)-5,6-dihydrouracil; Dehydro coenzyme F420-0; Enolpyruvoyl-2-diphospho-5'-guanosine

This pathway is Methane metabolism - Ruminococcus albus.
KEGG pathway ral00680
Class: Metabolism > Energy metabolism

Methane is metabolized principally by methanotrophs and methanogens in the global carbon cycle. Methanotrophs consume methane as the only source of carbon, while methanogens produce methane as a metabolic byproduct. Methylotrophs, which are microorganisms that can obtain energy for growth by oxidizing one-carbon compounds, such as methanol and methane, are situated between methanotrophs and methanogens. Methanogens can obtain energy for growth by converting a limited number of substrates to methane under anaerobic conditions. Three types of methanogenic pathways are known: CO2 to methane, methanol to methane, and acetate to methane. Methanogens use 2-mercaptoethanesulfonate (CoM; coenzyme M) as the terminal methyl carrier in methanogenesis and have four enzymes for CoM biosynthesis. Coenzyme B-Coenzyme M heterodisulfide reductase (Hdr), requiring for the final reaction steps of methanogenic pathway, is divided into two types: cytoplasmic HdrABC in most methanogens and membrane-bound HdrED in Methanosarcina species. In methanotrophs and methyltrophs methane is oxidized to form formaldehyde, which is at the diverging point for further oxidation to CO2 for energy source and assimilation for biosynthesis. There are three pathways that convert formaldehyde to C2 or C3 compounds: serine pathway, ribulose monophosphate pathway, and xylulose monophosphate pathway. The first two pathways are found in prokaryotes and the third is found in yeast. As a special case of methylotrophs, various amines can be used as carbon sources in trimethylamine metabolism.

## Modules complete in this genome
* Serine biosynthesis, glycerate-3P => serine (M00020)

## Related pathways
* Glycolysis / Gluconeogenesis; Pentose phosphate pathway; Glycine, serine and threonine metabolism; Lysine biosynthesis; Glyoxylate and dicarboxylate metabolism; Other carbon fixation pathways; Riboflavin metabolism; Folate biosynthesis; Nitrogen metabolism; Sulfur metabolism
